# Ribosome - Methylomonas koyamae
KEGG pathway mko03010
Organism: Methylomonas koyamae (Prokaryotes > Bacteria > other Gammaproteobacteria > Methylomonas)
The steps and any description are KEGG's general ones. This genome's genes are matched to them by orthology.
Class: Genetic Information Processing > Translation

Genes
* MKLM6_R005: 16S ribosomal RNA [K01977]
* MKLM6_R015: 16S ribosomal RNA [K01977]
* MKLM6_R056: 16S ribosomal RNA [K01977]
* MKLM6_R009: 5S ribosomal RNA [K01985]
* MKLM6_R019: 5S ribosomal RNA [K01985]
* MKLM6_R052: 5S ribosomal RNA [K01985]
* MKLM6_2135: 30S ribosomal protein S1 [K02945]
* MKLM6_2607: 30S ribosomal protein S2 [K02967]
* MKLM6_3617: 30S ribosomal protein S3 [K02982]
* MKLM6_3604: 30S ribosomal protein S4 [K02986]
* MKLM6_3609: 30S ribosomal protein S5 [K02988]
* MKLM6_2702: 30S ribosomal protein S6 [K02990]
* MKLM6_3626: 30S ribosomal protein S7 [K02992]
* MKLM6_3611: 30S ribosomal protein S8 [K02994]
* MKLM6_3331: 30S ribosomal protein S9 [K02996]
* MKLM6_3623: 30S ribosomal protein S10 [K02946]
* MKLM6_3627: 30S ribosomal protein S12 [K02950]
* MKLM6_3612: 30S ribosomal protein S14 [K02954]
* MKLM6_2670: 30S ribosomal protein S15 [K02956]
* MKLM6_0956: 30S ribosomal protein S16 [K02959]
* MKLM6_3615: 30S ribosomal protein S17 [K02961]
* MKLM6_2701: 30S ribosomal protein S18 [K02963]
* MKLM6_0643: 30S ribosomal protein S20 [K02968]
* MKLM6_0602: 30S ribosomal protein S21 [K02970]
* MKLM6_3632: 50S ribosomal protein L1 [K02863]
* MKLM6_3619: 50S ribosomal protein L2 [K02886]
* MKLM6_3622: 50S ribosomal protein L3 [K02906]
* MKLM6_3621: 50S ribosomal protein L4 [K02926]
* MKLM6_3613: 50S ribosomal protein L5 [K02931]
* MKLM6_3610: 50S ribosomal protein L6 [K02933]
* MKLM6_2699: 50S ribosomal protein L9 [K02939]
* MKLM6_3633: 50S ribosomal protein L11 [K02867]
* MKLM6_3630: 50S ribosomal protein L7/L12 [K02935]
* MKLM6_3330: 50S ribosomal protein L13 [K02871]
* MKLM6_3607: 50S ribosomal protein L15 [K02876]
* MKLM6_3602: 50S ribosomal protein L17 [K02879]
* MKLM6_0959: 50S ribosomal protein L19 [K02884]
* MKLM6_1864: 50S ribosomal protein L20 [K02887]
* MKLM6_0202: 50S ribosomal protein L21 [K02888]
* MKLM6_3618: 50S ribosomal protein L22 [K02890]
* MKLM6_3620: 50S ribosomal protein L23 [K02892]
* MKLM6_3614: 50S ribosomal protein L24 [K02895]
* MKLM6_3638: 50S ribosomal protein L25 [K02897]
* MKLM6_0203: 50S ribosomal protein L27 [K02899]
* MKLM6_0417: 50S ribosomal protein L28 [K02902]
* MKLM6_3616: 50S ribosomal protein L29 [K02904]
* MKLM6_3608: 50S ribosomal protein L30 [K02907]
* MKLM6_4009: 50S ribosomal protein L31 [K02909]
* MKLM6_1346: 50S ribosomal protein L32 [K02911]
* MKLM6_0416: 50S ribosomal protein L33 [K02913]
* MKLM6_3540: 50S ribosomal protein L34 [K02914]
* MKLM6_1863: hypothetical protein [K02916]
